Receptor: fpr1
Organism: Danio rerio

Ligands in cell-cell communication lists:
anxa1a: listed by ConnectomeDB2025; inferred from the human pair; PMID 10882119
fam3a: listed by ConnectomeDB2025; inferred from the human pair; PMID 29853563
gzm3.2: listed by ConnectomeDB2025; inferred from the human pair; PMID 15210802
tafa4b: listed by ConnectomeDB2025; inferred from the human pair; PMID 25109685